Lipopolysaccharide biosynthesis in Halopseudomonas litoralis

Class: Bacterial outer membrane biogenesis. Proteins placed by automatic annotation (unreviewed entries).

Member: 3-deoxy-8-phosphooctulonate synthase (EC 2.5.1.55). Genes: kdsA (SAMN05216198_2523, A0A1H1U8E4)
  D-arabinose 5-phosphate + phosphoenolpyruvate + H2O = 3-deoxy-alpha-D-manno-2-octulosonate-8-phosphate + phosphate [RHEA:14053]
Member: Kdo2-lipid IVA acyltransferase (EC 2.3.1.241). Genes: lpxL (SAMN05216198_2207, A0A1H1T547)
  an alpha-Kdo-(2->4)-alpha-Kdo-(2->6)-lipid IVA + a fatty acyl-[ACP] = an alpha-Kdo-(2->4)-alpha-Kdo-(2->6)-(acyl)-lipid IVA + holo-[ACP] [RHEA:69396]
